# Cell cycle organisation > DNA replication > telomere replication > telomere integrity maintenance complex > component STN1

Organism: Musa acuminata
Source: MapMan bin assignment (PLAZA 5.0)

Genes assigned to this bin (1):
- Ma04_g35300

Identifier: 13.2.5.2.1
Parent bin: Cell cycle organisation > DNA replication > telomere replication > telomere integrity maintenance complex
